Pathway: Teichoic acid biosynthesis - Kosakonia oryzae
KEGG pathway kor00552
Organism: Kosakonia oryzae (Prokaryotes > Bacteria > Enterobacteria > Kosakonia)
The steps and any description are KEGG's general ones. This genome's genes are matched to them by orthology.
Class: Metabolism > Glycan biosynthesis and metabolism

[Reactions]
di-trans,poly-cis-Undecaprenyl diphosphate => di-trans,poly-cis-Undecaprenyl phosphate. di-trans,poly-cis-Undecaprenyl diphosphate + H2O <=> di-trans,poly-cis-Undecaprenyl phosphate + Orthophosphate (R05627, EC 3.6.1.27). Catalysed by undecaprenyl-diphosphatase: bacA (AWR26_03175); undecaprenyl-diphosphatase: ybjG (AWR26_16800).
D-Alanine + (DAG)1 (Glc)2 (GlcNAc)1 (Gro)2 (*)1 (P)2 => (Ala)1 (DAG)1 (Glc)2 (GlcNAc)1 (Gro)2 (*)1 (P)2. ATP + D-Alanine + G13185 <=> AMP + Diphosphate + G13186 (R12812, EC 6.1.1.13). Catalysed by D-alanine--poly(phosphoribitol) ligase subunit 1: AWR26_14990; membrane protein involved in D-alanine export: AWR26_14985; D-alanine transfer protein: AWR26_14980; D-alanine--poly(phosphoribitol) ligase subunit 2: AWR26_14995.
D-Alanine + (DAG)1 (Gal)2 (Glc)1 (Gro)2 (*)1 (P)2 => (Ala)1 (DAG)1 (Gal)2 (Glc)1 (Gro)2 (*)1 (P)2. ATP + D-Alanine + G13192 <=> AMP + Diphosphate + G13193 (R12904, EC 6.1.1.13). Catalysed by D-alanine--poly(phosphoribitol) ligase subunit 1: AWR26_14990; membrane protein involved in D-alanine export: AWR26_14985; D-alanine transfer protein: AWR26_14980; D-alanine--poly(phosphoribitol) ligase subunit 2: AWR26_14995.
UDP-N-acetyl-D-glucosamine + di-trans,poly-cis-Undecaprenyl phosphate => N-Acetyl-alpha-D-glucosaminyl-diphospho-ditrans,octacis-undecaprenol. UDP-N-acetyl-D-glucosamine + di-trans,poly-cis-Undecaprenyl phosphate <=> N-Acetyl-alpha-D-glucosaminyl-diphospho-ditrans,octacis-undecaprenol + UMP (R12859, EC 2.7.8.33). Catalysed by UDP-GlcNAc:undecaprenyl-phosphate/decaprenyl-phosphate GlcNAc-1-phosphate transferase: wecA (AWR26_24255).
D-Alanine + alpha-Glycosylated WTA => (Ala)1 (Glc)1 (GlcNAc)1 (Gro)2 (ManNAc)1 (*)1 (P)2 (PP-Und)1. ATP + D-Alanine + alpha-Glycosylated WTA <=> AMP + Diphosphate + G13180 (R12863, EC 6.1.1.13). Catalysed by D-alanine--poly(phosphoribitol) ligase subunit 1: AWR26_14990; membrane protein involved in D-alanine export: AWR26_14985; D-alanine transfer protein: AWR26_14980; D-alanine--poly(phosphoribitol) ligase subunit 2: AWR26_14995.
D-Alanine + beta-Glycosylated WTA => (Ala)1 (Glc)1 (GlcNAc)1 (Gro)1 (ManNAc)1 (Rib-ol)2 (*)1 (P)3 (PP-Und)1. ATP + D-Alanine + beta-Glycosylated WTA <=> AMP + Diphosphate + G13171 (R12867, EC 6.1.1.13). Catalysed by D-alanine--poly(phosphoribitol) ligase subunit 1: AWR26_14990; membrane protein involved in D-alanine export: AWR26_14985; D-alanine transfer protein: AWR26_14980; D-alanine--poly(phosphoribitol) ligase subunit 2: AWR26_14995.
D-Alanine + alpha-O-GlcNAcylated WTA => (Ala)1 (GlcNAc)2 (Gro)2 (ManNAc)1 (Rib-ol)1 (*)1 (P)3 (PP-Und)1. ATP + D-Alanine + alpha-O-GlcNAcylated WTA <=> AMP + Diphosphate + G13175 (R12871, EC 6.1.1.13). Catalysed by D-alanine--poly(phosphoribitol) ligase subunit 1: AWR26_14990; membrane protein involved in D-alanine export: AWR26_14985; D-alanine transfer protein: AWR26_14980; D-alanine--poly(phosphoribitol) ligase subunit 2: AWR26_14995.
D-Alanine + beta-O-GlcNAcylated WTA => (Ala)1 (GlcNAc)2 (Gro)2 (ManNAc)1 (Rib-ol)1 (*)1 (P)3 (PP-Und)1. ATP + D-Alanine + beta-O-GlcNAcylated WTA <=> AMP + Diphosphate + G13177 (R12873, EC 6.1.1.13). Catalysed by D-alanine--poly(phosphoribitol) ligase subunit 1: AWR26_14990; membrane protein involved in D-alanine export: AWR26_14985; D-alanine transfer protein: AWR26_14980; D-alanine--poly(phosphoribitol) ligase subunit 2: AWR26_14995.
D-Alanine + (GlcNAc)2 (Gro)2 (ManNAc)1 (Rib-ol)1 (*)1 (P)3 (PP-Und)1 => (Ala)1 (GlcNAc)2 (Gro)2 (ManNAc)1 (Rib-ol)1 (*)1 (P)3 (PP-Und)1. ATP + D-Alanine + G13178 <=> AMP + Diphosphate + G13179 (R12875, EC 6.1.1.13). Catalysed by D-alanine--poly(phosphoribitol) ligase subunit 1: AWR26_14990; membrane protein involved in D-alanine export: AWR26_14985; D-alanine transfer protein: AWR26_14980; D-alanine--poly(phosphoribitol) ligase subunit 2: AWR26_14995.
